A KEGG organism pathway
Organism: Pyrus x bretschneideri (Chinese white pear) (Eukaryotes > Plants > Eudicots > Rose family)
The steps and any description are KEGG's general ones. This genome's genes are matched to them by orthology.

[Reaction sequence 1 (genes listed for only part of it)]
1. Campesterol => 22alpha-Hydroxy-campesterol. Campesterol + Oxygen + [Reduced NADPH---hemoprotein reductase] <=> 22alpha-Hydroxy-campesterol + [Oxidized NADPH---hemoprotein reductase] + H2O (R07445, EC 1.14.14.178). Catalysed by steroid 22S-hydroxylase: 103941521, 103960819; steroid 22S-hydroxylase: 103951781.
2. 22alpha-Hydroxy-campesterol => (22S)-22-Hydroxycampest-4-en-3-one. 22alpha-Hydroxy-campesterol + [Reduced NADPH---hemoprotein reductase] + Oxygen <=> (22S)-22-Hydroxycampest-4-en-3-one + [Oxidized NADPH---hemoprotein reductase] + 2 H2O (R07446, EC 1.14.19.79). Catalysed by 3beta,22alpha-dihydroxysteroid 3-dehydrogenase: 103936683, 103958600.
3. (22S)-22-Hydroxycampest-4-en-3-one => 22alpha-Hydroxy-5alpha-campestan-3-one. (22S)-22-Hydroxycampest-4-en-3-one + NADPH + H+ <=> 22alpha-Hydroxy-5alpha-campestan-3-one + NADP+ (R07447, EC 1.3.1.22). Catalysed by steroid 5-alpha-reductase: 103959591.
4. 22alpha-Hydroxy-5alpha-campestan-3-one => 3-Dehydro-6-deoxoteasterone. 22alpha-Hydroxy-5alpha-campestan-3-one + [Reduced NADPH---hemoprotein reductase] + Oxygen <=> 3-Dehydro-6-deoxoteasterone + [Oxidized NADPH---hemoprotein reductase] + H2O (R07791, EC 1.14.14.147). Catalysed by 3-epi-6-deoxocathasterone 23-monooxygenase: 103934102, 103957186.
5. 3-Dehydro-6-deoxoteasterone <=> 6-Deoxotyphasterol. Reaction R07473. No gene is listed for this step.
6. 6-Deoxotyphasterol => 6-Deoxocastasterone. 6-Deoxotyphasterol + NADPH + H+ + Oxygen <=> 6-Deoxocastasterone + NADP+ + H2O (R07474, EC 1.14.-.-). Catalysed by typhasterol/6-deoxotyphasterol 2alpha-hydroxylase: 103933778, 103964280.
7. 6-Deoxocastasterone => 6alpha-Hydroxycastasterone. 6-Deoxocastasterone + Oxygen + [Reduced NADPH---hemoprotein reductase] <=> 6alpha-Hydroxycastasterone + H2O + [Oxidized NADPH---hemoprotein reductase] (R07450, EC 1.14.14.179). Catalysed by brassinosteroid 6-oxygenase: 103926586, 103962743.
8. 6alpha-Hydroxycastasterone => Castasterone. 6alpha-Hydroxycastasterone + Oxygen + [Reduced NADPH---hemoprotein reductase] <=> Castasterone + 2 H2O + [Oxidized NADPH---hemoprotein reductase] (R07451, EC 1.14.14.179). Catalysed by brassinosteroid 6-oxygenase: 103926586, 103962743.

[Further reactions]
  Campest-4-en-3-one => 5alpha-Campestan-3-one. Campest-4-en-3-one + NADPH + H+ <=> 5alpha-Campestan-3-one + NADP+ (R07429, EC 1.3.1.22). Catalysed by steroid 5-alpha-reductase: 103959591.
  5alpha-Campestan-3-one => 22alpha-Hydroxy-5alpha-campestan-3-one. 5alpha-Campestan-3-one + Oxygen + [Reduced NADPH---hemoprotein reductase] <=> 22alpha-Hydroxy-5alpha-campestan-3-one + [Oxidized NADPH---hemoprotein reductase] + H2O (R07453, EC 1.14.14.178). Catalysed by steroid 22S-hydroxylase: 103941521, 103960819; steroid 22S-hydroxylase: 103951781.
  6-Deoxocathasterone => 6-Deoxoteasterone. 6-Deoxocathasterone + Oxygen <=> 6-Deoxoteasterone + H2O (R07448, EC 1.14.-.-). Catalysed by 3-epi-6-deoxocathasterone 23-monooxygenase: 103934102, 103957186.
  3-Dehydro-6-deoxoteasterone => 3-Dehydroteasterone. 3-Dehydro-6-deoxoteasterone + 2 Oxygen + 2 [Reduced NADPH---hemoprotein reductase] <=> 3-Dehydroteasterone + 3 H2O + 2 [Oxidized NADPH---hemoprotein reductase] (R07457, EC 1.14.14.179). Catalysed by brassinosteroid 6-oxygenase: 103926586, 103962743.
  Typhasterol => Castasterone. Typhasterol + NADPH + H+ + Oxygen <=> Castasterone + NADP+ + H2O (R07470, EC 1.14.-.-). Catalysed by typhasterol/6-deoxotyphasterol 2alpha-hydroxylase: 103933778, 103964280.
  Brassinolide <=> 26-Hydroxybrassinolide (R09762, EC 1.14.-.-). Catalysed by PHYB activation tagged suppressor 1: 103939801.
  Castasterone <=> 26-Hydroxycastasterone (R09761, EC 1.14.-.-). Catalysed by PHYB activation tagged suppressor 1: 103939801.
  6-Deoxoteasterone => Teasterone. 6-Deoxoteasterone + 2 Oxygen + 2 [Reduced NADPH---hemoprotein reductase] <=> Teasterone + 3 H2O + 2 [Oxidized NADPH---hemoprotein reductase] (R07455, EC 1.14.14.179). Catalysed by brassinosteroid 6-oxygenase: 103926586, 103962743.
  6-Deoxoteasterone <=> 3-Dehydro-6-deoxoteasterone. 6-Deoxoteasterone + [Reduced NADPH---hemoprotein reductase] + Oxygen <=> 3-Dehydro-6-deoxoteasterone + [Oxidized NADPH---hemoprotein reductase] + 2 H2O (R12965, EC 1.14.19.79). Catalysed by 3beta,22alpha-dihydroxysteroid 3-dehydrogenase: 103936683, 103958600.
  3-epi-6-Deoxocathasterone => 6-Deoxotyphasterol. 3-epi-6-Deoxocathasterone + [Reduced NADPH---hemoprotein reductase] + Oxygen <=> 6-Deoxotyphasterol + [Oxidized NADPH---hemoprotein reductase] + H2O (R07792, EC 1.14.14.147). Catalysed by 3-epi-6-deoxocathasterone 23-monooxygenase: 103934102, 103957186.
  6-Deoxotyphasterol => Typhasterol. 6-Deoxotyphasterol + 2 Oxygen + 2 [Reduced NADPH---hemoprotein reductase] <=> Typhasterol + 3 H2O + 2 [Oxidized NADPH---hemoprotein reductase] (R07458, EC 1.14.14.179). Catalysed by brassinosteroid 6-oxygenase: 103926586, 103962743.
  Campestanol => 6-Deoxocathasterone. Campestanol + Oxygen + [Reduced NADPH---hemoprotein reductase] <=> 6-Deoxocathasterone + [Oxidized NADPH---hemoprotein reductase] + H2O (R07454, EC 1.14.14.178). Catalysed by steroid 22S-hydroxylase: 103941521, 103960819; steroid 22S-hydroxylase: 103951781.
  6-Oxocampestanol => Cathasterone. 6-Oxocampestanol + Oxygen + NADPH <=> Cathasterone + NADP+ + H2O (R07430, EC 1.14.13.-). Catalysed by steroid 22S-hydroxylase: 103941521, 103960819.
  Cathasterone => Teasterone. Cathasterone + Oxygen + Reduced acceptor <=> Teasterone + H2O + Acceptor (R07431, EC 1.14.-.-). Catalysed by 3-epi-6-deoxocathasterone 23-monooxygenase: 103934102, 103957186.
  Campest-4-en-3-one => (22S)-22-Hydroxycampest-4-en-3-one. Campest-4-en-3-one + Oxygen + [Reduced NADPH---hemoprotein reductase] <=> (22S)-22-Hydroxycampest-4-en-3-one + [Oxidized NADPH---hemoprotein reductase] + H2O (R07452, EC 1.14.14.178). Catalysed by steroid 22S-hydroxylase: 103941521, 103960819; steroid 22S-hydroxylase: 103951781.
  (22S)-22-Hydroxycampest-4-en-3-one => (22R,23R)-22,23-Dihydroxy-campest-4-en-3-one. (22S)-22-Hydroxycampest-4-en-3-one + [Reduced NADPH---hemoprotein reductase] + Oxygen <=> (22R,23R)-22,23-Dihydroxy-campest-4-en-3-one + [Oxidized NADPH---hemoprotein reductase] + H2O (R07787, EC 1.14.14.147). Catalysed by 3-epi-6-deoxocathasterone 23-monooxygenase: 103934102, 103957186.
  22alpha-Hydroxy-campesterol => (22R,23R)-22,23-Dihydroxycampesterol. 22alpha-Hydroxy-campesterol + [Reduced NADPH---hemoprotein reductase] + Oxygen <=> (22R,23R)-22,23-Dihydroxycampesterol + [Oxidized NADPH---hemoprotein reductase] + H2O (R07786, EC 1.14.14.147). Catalysed by 3-epi-6-deoxocathasterone 23-monooxygenase: 103934102, 103957186.

[Compounds on the reference map, across all species]
Campesterol; Brassinolide; Campest-4-en-3beta-ol; Campest-4-en-3-one; 5alpha-Campestan-3-one; Campestanol; 6alpha-Hydroxycampestanol; 6-Oxocampestanol; Cathasterone; Teasterone; 3-Dehydroteasterone; Typhasterol; Castasterone; 22alpha-Hydroxy-campesterol; (22S)-22-Hydroxycampest-4-en-3-one; 22alpha-Hydroxy-5alpha-campestan-3-one; 6-Deoxocathasterone; 6-Deoxoteasterone; 3-Dehydro-6-deoxoteasterone; 6-Deoxotyphasterol; 6-Deoxocastasterone; 6alpha-Hydroxycastasterone; 3-epi-6-Deoxocathasterone; (22R,23R)-22,23-Dihydroxycampesterol; (22R,23R)-22,23-Dihydroxy-campest-4-en-3-one; 7-Oxateasterone; 7-Oxatyphasterol; 26-Hydroxycastasterone; 26-Hydroxybrassinolide

Name of this pathway: Brassinosteroid biosynthesis - Pyrus x bretschneideri (Chinese white pear)
KEGG pathway pxb00905
Class: Metabolism > Metabolism of terpenoids and polyketides

Brassinosteroids are a group of plant steroid hormones that regulate growth and development. More than fifty naturally occurring brassinosteroids have been identified in a wide range of plant species. The most abundant and widely occurring brassinosteroids are C28 steroids, and among them brassinolide (BL) is the most biologically active. Plants have multiple pathways for biosynthesis of BL, which are derived from the steroid biosynthetic pathway. Two pathways from campestanol to castasterone (CS), C6 oxidation and the late-C6 oxidation pathways, operate in many plants. Another branching pathway, the early-C22 oxidation pathway, was demonstrated using a brassinosteroid-deficient mutant of Arabidopsis thaliana. Recently, a new shortcut pathway from campesterol to 6-deoxotyphasterol was demonstrated by a functional analysis of cytochrome P450 monooxygenases responsible for brassinosteroid biosynthesis. Thus, at least four pathways are involved in the biosynthesis of CS, and CS is further metabolized to BL by lactonization of the B ring.

[Modules complete in this genome]
  Castasterone biosynthesis, plants, campesterol => castasterone (M00371)

[Related pathways]
  Steroid biosynthesis
